Organism: Rattus norvegicus (translated from human by orthology)

Regulation collected from pathway and interaction resources:
Nrxn1 acts on [this gene product] [CellChatDB, CellPhoneDB; PMID 32434929]
Nrxn2 acts on [this gene product] [CellChatDB, CellPhoneDB; PMID 32434929]
A0A0G2JSI8 regulates transcription of [this gene product] [HTRIdb; PMID 20610535]

Target: A6I2A5
Identifier: A6I2A5